# Protein modification > phosphorylation > protein aspartate phosphatase superfamily > FCP phosphatase families > subcluster G phosphatase

Organism: Phyllostachys edulis
Source: MapMan bin assignment (PLAZA 5.0)

Genes assigned to this bin (2):
- PH02Gene08502
- PH02Gene24654

Identifier: 18.4.26.1.4
Parent bin: Protein modification > phosphorylation > protein aspartate phosphatase superfamily > FCP phosphatase families
